UMP biosynthesis via de novo pathway in Roseinatronobacter thiooxidans

Class: Pyrimidine metabolism. Proteins placed by automatic annotation (unreviewed entries).

Sub-pathway: (S)-dihydroorotate from bicarbonate
Step 1 of 3: carbamoyl-phosphate synthase (glutamine-hydrolyzing) (EC 6.3.5.5); glutaminase (EC 3.5.1.2). Genes: carA (LY56_02877, A0A2W7QLN3)
  hydrogencarbonate + L-glutamine + 2 ATP + H2O = carbamoyl phosphate + L-glutamate + 2 ADP + phosphate + 2 H(+) [RHEA:18633]
  L-glutamine + H2O = L-glutamate + NH4(+) [RHEA:15889]
Step 1 of 3: carbamoyl-phosphate synthase (glutamine-hydrolyzing) (EC 6.3.5.5); carbamoyl-phosphate synthase (ammonia) (EC 6.3.4.16). Genes: carB (LY56_01566, A0A2W7S4Y2)
  hydrogencarbonate + L-glutamine + 2 ATP + H2O = carbamoyl phosphate + L-glutamate + 2 ADP + phosphate + 2 H(+) [RHEA:18633]
  hydrogencarbonate + NH4(+) + 2 ATP = carbamoyl phosphate + 2 ADP + phosphate + 2 H(+) [RHEA:18029]
Step 2 of 3: aspartate carbamoyltransferase (EC 2.1.3.2). Genes: pyrB (LY56_03062, A0A2W7PRP1)
  carbamoyl phosphate + L-aspartate = N-carbamoyl-L-aspartate + phosphate + H(+) [RHEA:20013]
Step 3 of 3: dihydroorotase (EC 3.5.2.3). Genes: pyrC (LY56_00144, A0A2W7QL08)
  (S)-dihydroorotate + H2O = N-carbamoyl-L-aspartate + H(+) [RHEA:24296]

Sub-pathway: orotate from (S)-dihydroorotate (quinone route)
Step 1 of 1: dihydroorotate dehydrogenase (quinone) (EC 1.3.5.2). Genes: LY56_00447 (A0A2W7S986)
  (S)-dihydroorotate + a quinone = orotate + a quinol [RHEA:30187]

Sub-pathway: UMP from orotate
Step 1 of 2: orotate phosphoribosyltransferase (EC 2.4.2.10). Genes: pyrE (LY56_00145, A0A2W7QWE0)
  orotidine 5'-phosphate + diphosphate = orotate + 5-phospho-alpha-D-ribose 1-diphosphate [RHEA:10380]
Step 2 of 2: orotidine-5'-phosphate decarboxylase (EC 4.1.1.23). Genes: pyrF (LY56_01786, A0A2W7Q727)
  orotidine 5'-phosphate + H(+) = UMP + CO2 [RHEA:11596]
